Organism: Mus musculus (translated from human by orthology)
Evidence: text mining, prediction, high-throughput screens or automatic expansion of pathway diagrams; not curated as such by hand

Text-mined or predicted regulation:
1. Transcription factors without a cited paper, each regulates transcription of [this gene product]: Cebpa, Egr1, Foxa1, Gata3, Hnf4a, Mitf, Tfap2c [PAZAR, DoRothEA confidence D]; Esr2 [ReMap, DoRothEA confidence D]

Target: Sult1c2
Identifier: Q9D939
Protein name: Sulfotransferase 1C2